Pyruvate metabolism in Paraprevotella xylaniphila YIT 11841
Subsystem of AGORA2 Paraprevotella xylaniphila YIT 11841, a genome-scale metabolic model of Paraprevotella xylaniphila YIT 11841, version 2.01. It holds 11 reactions and 13 genes.
Reactions are grouped by the subsystem they have in other AGORA2 strains.

1. acetate kinase, EC 2.7.2.1
   Acetate + ATP ⇌ Acetyl phosphate + ADP  (cytoplasm)
   Genes: g.3278.peg.2402
   MetaNetX MNXR390

2. phosphotransacetylase, EC 2.3.1.8
   Acetyl-CoA + phosphate ⇌ Acetyl phosphate + CoA  (cytoplasm)
   Genes: g.3278.peg.2286
   MetaNetX MNXR4502

3. alcohol dehydrogenase (glycerol), EC 1.1.1.1
   D-Glyceraldehyde + H+ + NADH ⇌ Glycerol + NAD+  (cytoplasm)
   Genes: g.3278.peg.1417
   MetaNetX MNXR68334

4. alcohol dehydrogenase (butanol), EC 1.1.1.-
   butanol + NAD+ ⇌ Butanal + H+ + NADH  (cytoplasm)
   Genes: (g.3278.peg.2434 or g.3278.peg.1783) and unknown gene
   MetaNetX MNXR15352

5. Hydroxyacylglutathione Hydrolase, EC 3.1.2.6
   H2O + (R)-S-lactoylglutathionate(1-) → Reduced glutathione + H+ + D-lactate  (cytoplasm)
   Genes: g.3278.peg.343
   Rhea 25248; KEGG R01736; MetaNetX MNXR100353

6. S lactate acetaldehyde lyase formate forming
   L-lactate → Acetaldehyde + Formate  (cytoplasm)
   Genes: g.3278.peg.1936

7. Malic Enzyme (NADP), EC 1.1.1.40
   L-malate + NADP+ → CO2 + NADPH + Pyruvate  (cytoplasm)
   Genes: g.3278.peg.404
   Rhea 18256; KEGG R00216; MetaNetX MNXR101443

8. pyruvate formate lyase, EC 2.3.1.54
   CoA + Pyruvate → Acetyl-CoA + Formate  (cytoplasm)
   Genes: g.3278.peg.2152 or g.3278.peg.2322
   MetaNetX MNXR4175

9. Acetyl-CoA:carbon-dioxide ligase (ADP-forming), EC 6.4.1.2
   Acetyl-CoA + Carboxybiotin-carboxyl-carrier protein → Holocarboxylase (biotin covalent bound to Lys residue of apoC) + Malonyl-CoA  (cytoplasm)
   Genes: g.3278.peg.1695 and g.3278.peg.1695
   MetaNetX MNXR48676

10. Pyruvate-flavodoxin oxidoreductase (EC 1.2.7.-), EC 1.2.7.1
   Acetyl-CoA + CO2 + Reduced ferredoxin ⇌ CoA + Oxidized ferredoxin + H+ + Pyruvate  (cytoplasm)
   Genes: g.3278.peg.426
   MetaNetX MNXR84837

11. phosphoenolpyruvate carboxylase, reversible, EC 4.1.1.31
   H+ + Oxaloacetate + phosphate ⇌ CO2 + H2O + Phosphoenolpyruvate  (cytoplasm)
   Genes: g.3278.peg.101
   MetaNetX MNXR4381